DTDP-L-rhamnose biosynthesis in Pedobacter paludis

Class: Carbohydrate biosynthesis. Proteins placed by automatic annotation (unreviewed entries).

Member: dTDP-4-dehydrorhamnose 3,5-epimerase (EC 5.1.3.13). Genes: rfbC (DF947_07930, A0A317F606)
  dTDP-4-dehydro-6-deoxy-alpha-D-glucose = dTDP-4-dehydro-beta-L-rhamnose [RHEA:16969]
Member: dTDP-4-dehydrorhamnose reductase (EC 1.1.1.133). Genes: DF947_16485 (A0A317EZA0), rfbD (DF947_07935, A0A317F4L6)
  dTDP-beta-L-rhamnose + NADP(+) = dTDP-4-dehydro-beta-L-rhamnose + NADPH + H(+) [RHEA:21796]
